Organism: Panicum hallii
Source: MapMan bin assignment (PLAZA 5.0)

Endomembrane system (19):
Pahal.1G110700, Pahal.5G011800, Pahal.5G223400, Pahal.1G012900, Pahal.4G315000, Pahal.2G362100, Pahal.1G387100, Pahal.5G411800, Pahal.1G453500, Pahal.3G301700, Pahal.5G045500, Pahal.3G414100, Pahal.4G000700, Pahal.5G461000, Pahal.9G169900, Pahal.7G165900, Pahal.8G144200, Pahal.3G042600, Pahal.6G303900

Mitochondrion (13):
Pahal.1G092300, Pahal.1G407100, Pahal.3G207400, Pahal.3G462400, Pahal.4G037600, Pahal.5G007300, Pahal.5G185500, Pahal.5G505300, Pahal.7G035000, Pahal.7G193800, Pahal.8G234900, Pahal.9G556200, Pahal.9G604800

Plastid (11):
Pahal.5G469100, Pahal.4G237100, Pahal.2G287000, Pahal.1G113500, Pahal.1G445300, Pahal.5G216800, Pahal.9G056900, Pahal.7G351400, Pahal.9G075400, Pahal.4G077900, Pahal.9G178100

MapMan bin: Protein modification > targeting peptide maturation
Identifier: 18.11
Parent bin: Protein modification
Child terms with annotated genes: Protein modification > targeting peptide maturation > endomembrane system (19); Protein modification > targeting peptide maturation > mitochondrion (13); Protein modification > targeting peptide maturation > plastid (11)
